A KEGG organism pathway
Organism: Plasmodium adleri (Eukaryotes > Protists > Alveolates > Apicomplexans)
Genes are placed on KEGG's reference pathway by orthology. The organism may not use every step.

## Interactions and regulation (reference wiring, genes placed by orthology)
- Key: -> activation, -| inhibition, => induced expression, =| repressed expression, --- binding, -+- dissociation, ..> indirect effect, -/- lost interaction, ... state change.
- PADL01_1441800 --- PADL01_1457500
- PADL01_0905200 --- PADL01_1457500; PADL01_0815400

## Genes
- PADL01_0108200 (39739628): 1-phosphatidylinositol-4-phosphate 5-kinase [K00889; EC 2.7.1.68]
- PADL01_0818100 (39741402): heat shock 70kDa protein 1/6/8 [K03283]
- PADL01_0830900 (39741530): heat shock 70kDa protein 1/6/8 [K03283]
- PADL01_0034600 (39739486): clathrin heavy chain [K04646]
- PADL01_1219600 (39742904): clathrin heavy chain [K04646]
- PADL01_1116900 (39742415): actin related protein 2/3 complex, subunit 1A/1B [K05757]
- PADL01_0902200 (39741552): Ras-related protein Rab-7A [K07897; EC 3.6.5.2]
- PADL01_1019300 (39742072): ADP-ribosylation factor 1/2 [K07937]
- PADL01_0527600 (39740591): F-actin-capping protein subunit alpha [K10364]
- PADL01_0516600 (39740481): F-actin-capping protein subunit beta [K10365]
- PADL01_0216100 (39739836): AP-2 complex subunit sigma-1 [K11827]
- PADL01_0815400 (39741375): charged multivesicular body protein 2A [K12191]
- PADL01_1457500 (39744512): vacuolar protein-sorting-associated protein 4 [K12196]
- PADL01_0905200 (39741582): charged multivesicular body protein 1 [K12197]
- PADL01_1441800 (39744355): charged multivesicular body protein 5 [K12198]
- PADL01_0215200 (39739827): vacuolar protein sorting-associated protein 45 [K12479]
- PADL01_0303000 (39739889): EH domain-containing protein 1 [K12483]
- PADL01_0525200 (39740567): stromal membrane-associated protein [K12486]
- PADL01_1244800 (39743157): ADP-ribosylation factor GTPase-activating protein 1 [K12492]
- PADL01_1250500 (39743214): vacuolar protein sorting-associated protein 26A/B [K18466]
- PADL01_1406300 (39744004): vacuolar protein sorting-associated protein 29 [K18467]
- PADL01_1108700 (39742333): vacuolar protein sorting-associated protein 35 [K18468]
- PADL01_1441600 (39744353): maspardin [K19367]

Name of this pathway: Endocytosis - Plasmodium adleri
KEGG pathway plag04144
Class: Cellular Processes > Transport and catabolism

Endocytosis is a mechanism for cells to remove ligands, nutrients, and plasma membrane (PM) proteins, and lipids from the cell surface, bringing them into the cell interior. Transmembrane proteins entering through clathrin-dependent endocytosis (CDE) have sequences in their cytoplasmic domains that bind to the APs (adaptor-related protein complexes) and enable their rapid removal from the PM. In addition to APs and clathrin, there are numerous accessory proteins including dynamin. Depending on the various proteins that enter the endosome membrane, these cargoes are sorted to distinct destinations. Some cargoes, such as nutrient receptors, are recycled back to the PM. Ubiquitylated membrane proteins, such as activated growth-factor receptors, are sorted into intraluminal vesicles and eventually end up in the lysosome lumen via multivesicular endosomes (MVEs). There are distinct mechanisms of clathrin-independent endocytosis (CIE) depending upon the cargo and the cell type.
